L-proline biosynthesis in Mycobacterium hiberniae

Class: Amino-acid biosynthesis. Proteins placed by automatic annotation (unreviewed entries).

Sub-pathway: L-glutamate 5-semialdehyde from L-glutamate
Step 1 of 2: glutamate 5-kinase (EC 2.7.2.11). Genes: proB (MHIB_09220, A0A7I7WYD0)
  L-glutamate + ATP = L-glutamyl 5-phosphate + ADP [RHEA:14877]
Step 2 of 2: glutamate-5-semialdehyde dehydrogenase (EC 1.2.1.41). Genes: proA (MHIB_09350, A0A7I7X101)
  L-glutamate 5-semialdehyde + phosphate + NADP(+) = L-glutamyl 5-phosphate + NADPH + H(+) [RHEA:19541]

Sub-pathway: L-proline from L-glutamate 5-semialdehyde
Step 1 of 1: pyrroline-5-carboxylate reductase (EC 1.5.1.2). Genes: proC (MHIB_40210, A0A7I7X9N6)
  L-proline + NADP(+) = (S)-1-pyrroline-5-carboxylate + NADPH + 2 H(+) [RHEA:14109]
  L-proline + NAD(+) = (S)-1-pyrroline-5-carboxylate + NADH + 2 H(+) [RHEA:14105]
